MapMan bin: Phytohormone action > salicylic acid > perception and signal transduction > receptor protein (NPR1)
Species: Brassica napus
Database: MapMan bin assignment (PLAZA 5.0)
Identifier: 11.8.2.2
Parent bin: Phytohormone action > salicylic acid > perception and signal transduction

Genes assigned to this bin (8):
- A01p17380
- A01p17400
- A08p20860
- A09p14230
- C01p21860
- C01p21910
- C08p09790
- C09p17140
